# Acarbose and validamycin biosynthesis - Blautia parvula
KEGG pathway blar00525
Organism: Blautia parvula (Prokaryotes > Bacteria > Clostridia > Blautia)
Genes are placed on KEGG's reference pathway by orthology. The organism may not use every step.
Class: Metabolism > Biosynthesis of other secondary metabolites

Reactions:
  D-Glucose 1-phosphate => dTDP-glucose. dTTP + D-Glucose 1-phosphate <=> Diphosphate + dTDP-glucose (R02328, EC 2.7.7.24). Catalysed by glucose-1-phosphate thymidylyltransferase: LC508_02460, rfbA (LC508_02635), rfbA (LC508_15905).
  dTDP-glucose => dTDP-4-oxo-6-deoxy-D-glucose. dTDP-glucose <=> dTDP-4-oxo-6-deoxy-D-glucose + H2O (R06513, EC 4.2.1.46). Catalysed by dTDP-glucose 4,6-dehydratase: rfbB (LC508_02405), rfbB (LC508_02620), rfbB (LC508_15885).

Compounds on the reference map, across all species:
D-Glucose 1-phosphate; dTDP-glucose; dTDP-4-amino-4,6-dideoxy-D-glucose; Acarbose; dTDP-4-oxo-6-deoxy-D-glucose; Validamycin A; 2-epi-5-epi-Valiolone; 2-epi-5-epi-Valiolone 7-phosphate; 5-epi-Valiolone 7-phosphate; 5-epi-Valiolone; 2-Keto-5-epi-valiolone; Valienone; Valienone 7-phosphate; Salbostatin; Cetoniacytone A; Validoxylamine A; alpha-D-Sedoheptulopyranose 7-phosphate; Acarbose 7IV-phosphate; 5-epi-Valiolol 7-phosphate; 1-epi-Valienol 7-phosphate; 1,7-Diphospho-1-epi-valienol; NDP-1-epi-valienol 7-phosphate; dTDP-acarviose-7-phosphate; 1-epi-Valienol 1-phosphate; NDP-1-epi-valienol; Salbostatin 6'-phosphate; Validamine 7-phosphate; Validone 7-phosphate; Validoxylamine A 7'-phosphate; 2-Amino-5-epi-valiolone; 2-Aminovalienone; Cetoniacytone B; Validamycin B; Valienol 1-phosphate; GDP-valienol; Valienol 7-phosphate

Related pathways:
  Pentose phosphate pathway; Amino sugar and nucleotide sugar metabolism
